Gut microbiome atlas model msp_0761: Glyoxylate and dicarboxylate metabolism
Organism: unclassified Clostridiales 5 (metagenomic species pangenome msp_0761)
10 reactions.
The model file names no subsystems; reactions are grouped by the subsystem or pathway that their identifiers have in BiGG, VMH, KEGG or MetaCyc, so a group may be only a fragment of its pathway.

1. 4-Hydroxy-2-oxoglutarate glyoxylate-lyase, EC 4.1.3.16, 4.1.1.3, 4.1.2.14
   4-Hydroxy-2-oxoglutarate -> Pyruvate + Glyoxalate  (cytosol)

2. Glycolate:NAD+ oxidoreductase, EC 1.1.1.26, 1.1.1.29
   NADH + Glyoxalate + H+ -> NAD + Glycolate  (cytosol)

3. (S)-2-Hydroxy-acid:oxygen 2-oxidoreductase, EC 1.1.3.15
   O2 + Glycolate -> H2O2 + Glyoxalate  (cytosol)

4. 10-Formyltetrahydrofolate amidohydrolase, EC 3.5.1.10
   H2O + 10-Formyltetrahydrofolate -> Formate + H+ + Tetrahydrofolate  (cytosol)

5. Formate:NAD+ oxidoreductase, EC 1.2.1.2
   NAD + Formate -> NADH + CO2  (cytosol)

6. glycolaldehyde:NAD+ oxidoreductase, EC 1.2.1.21
   H2O + NAD + Glycolaldehyde -> NADH + 2 H+ + Glycolate  (cytosol)

7. 2-Phosphoglycolate phosphohydrolase, EC 3.1.3.18
   H2O + 2-Phosphoglycolate -> Phosphate + H+ + Glycolate  (cytosol)

8. Hydroxypyruvate ketol-isomerase, EC 5.3.1.22
   Hydroxypyruvate <-> Tartronate semialdehyde  (cytosol)

9. (R)-Glycerate:NAD+ oxidoreductase, EC 1.1.1.60
   NADH + H+ + Tartronate semialdehyde -> NAD + Glycerate  (cytosol)

10. (R)-Glycerate:NADP+ oxidoreductase, EC 1.1.1.60
   NADPH + H+ + Tartronate semialdehyde -> NADP + Glycerate  (cytosol)